Target: Arrb1
Organism: Mus musculus (translated from human by orthology)
Identifier: Q8BWG8
Protein name: Beta-arrestin-1

Regulation collected from pathway and interaction resources:
- Phosphorylation at Tyr54 by Src [SIGNOR; PMID 17456551]
- Phosphorylation at Ser412 by Mapk1 [HPRD, KEA, PhosphoSite, REACH, SIGNOR, Sparser, phosphoELM; PMID 17322306, 18767875, 19413330, 19651622, 20068231, 10347142, 9388255, 15456867, 19153083]; Mapk3 [HPRD, KEA, PhosphoSite, REACH, SIGNOR, Sparser, phosphoELM; PMID 17322306, 18767875, 19413330, 19651622, 20068231, 10347142, 9388255, 15456867, 19153083]; Grk5 [REACH, dbPTM; PMID 21799898, 19413330, 19661922]